AGORA2 Anaerosalibacter bizertensis Med78 601 WT 4W RMD 3: Vitamin B12 metabolism
Organism: Anaerosalibacter bizertensis Med78 601 WT 4W RMD 3
26 reactions and 13 genes.

- ATP + Cobinamide + H+ ⇌ Adenosyl cobinamide + triphosphate(5-) in the cytosol. Cobinamide adenyltransferase (EC 2.5.1.17), encoded by Anaerosalibacter_bizertensis_Med78_601_WT_4W_RMD_3.RAST.CDS.2168.
- Adenosyl cobinamide + ATP → Adenosyl cobinamide phosphate + ADP + H+ in the cytosol. Adenosyl cobinamide kinase (EC 2.7.1.156), encoded by Anaerosalibacter_bizertensis_Med78_601_WT_4W_RMD_3.RAST.CDS.2272.
- Adenosyl cobinamide phosphate + GTP + H+ → Adenosine-GDP-cobinamide + Diphosphate in the cytosol. Adenosyl cobinamide phosphate guanyltransferase (EC 2.7.1.156), encoded by Anaerosalibacter_bizertensis_Med78_601_WT_4W_RMD_3.RAST.CDS.2272.
- Adenosine-GDP-cobinamide + N1-(alpha-D-ribosyl)-5,6-dimethylbenzimidazole → Adenosylcobalamin + GMP + H+ in the cytosol. Adenosylcobalamin 5-phosphate synthase (EC 3.1.3.73), encoded by Anaerosalibacter_bizertensis_Med78_601_WT_4W_RMD_3.RAST.CDS.2273.
- Adenosyl cobinamide + GTP → Adenosyl cobinamide phosphate + GDP + H+ in the cytosol. Adenosyl cobinamide kinase (GTP) (EC 2.7.1.156), encoded by Anaerosalibacter_bizertensis_Med78_601_WT_4W_RMD_3.RAST.CDS.2272.
- 2 S-Adenosyl-L-methionine + cobalt-dihydro-precorrin 6 → 2 S-Adenosyl-L-homocysteine + CO2 + cobalt-precorrin 8 + H+ in the cytosol. precorrin-6Y C5,15-methyltransferase (decarboxylating) (EC 2.1.1.132), encoded by Anaerosalibacter_bizertensis_Med78_601_WT_4W_RMD_3.RAST.CDS.1322.
- S-Adenosyl-L-methionine + Precorrin 1 ⇌ S-Adenosyl-L-homocysteine + dihydrosirohydrochlorin in the cytosol. S adenosyl L methionine precorrin 1 C methyltransferase, encoded by Anaerosalibacter_bizertensis_Med78_601_WT_4W_RMD_3.RAST.CDS.1558.
- S-Adenosyl-L-methionine + Uroporphyrinogen III ⇌ S-Adenosyl-L-homocysteine + H+ + Precorrin 1 in the cytosol. S adenosyl L methionine uroporphyrinogen III C methyltransferase, encoded by Anaerosalibacter_bizertensis_Med78_601_WT_4W_RMD_3.RAST.CDS.1558.
- S-Adenosyl-L-methionine + dihydrosirohydrochlorin → S-Adenosyl-L-homocysteine + H+ + Precorrin 3 A in the cytosol. precorrin-2 C20-methyltransferase (EC 2.1.1.130), encoded by Anaerosalibacter_bizertensis_Med78_601_WT_4W_RMD_3.RAST.CDS.1323.
- dihydrosirohydrochlorin + NAD+ → H+ + NADH + sirohydrochlorin in the cytosol. sirohydrochlorin dehydrogenase (NAD) (EC 1.3.1.76, 2.1.1.107), no gene assigned.
- Co2+ + sirohydrochlorin → cobalt-precorrin 2 + H+ in the cytosol. sirohydrochlorin cobaltochelatase, irreversible (EC 4.99.1.3), encoded by Anaerosalibacter_bizertensis_Med78_601_WT_4W_RMD_3.RAST.CDS.1561.
- S-Adenosyl-L-methionine + cobalt-precorrin 2 → S-Adenosyl-L-homocysteine + cobalt-precorrin 3 + H+ in the cytosol. precorrin-2 C20-methyltransferase (EC 2.1.1.130), encoded by Anaerosalibacter_bizertensis_Med78_601_WT_4W_RMD_3.RAST.CDS.1323.
- S-Adenosyl-L-methionine + cobalt-precorrin 3 → S-Adenosyl-L-homocysteine + cobalt-precorrin 4 in the cytosol. precorrin-3B C17-methyltransferase (EC 2.1.1.131), encoded by Anaerosalibacter_bizertensis_Med78_601_WT_4W_RMD_3.RAST.CDS.1326.
- S-Adenosyl-L-methionine + cobalt-precorrin 4 → S-Adenosyl-L-homocysteine + cobalt-precorrin 5 + H+ in the cytosol. precorrin-4 C11-methyltransferase (EC 2.1.1.133), encoded by Anaerosalibacter_bizertensis_Med78_601_WT_4W_RMD_3.RAST.CDS.1324.
- Fe2+ + sirohydrochlorin → 3 H+ + Siroheme in the cytosol. sirohydrochlorin ferrochelatase (EC 2.1.1.107, 1.3.1.76, 4.99.1.4), encoded by Anaerosalibacter_bizertensis_Med78_601_WT_4W_RMD_3.RAST.CDS.1561.
- cobalt-precorrin 8 ⇌ Cobyrinate in the cytosol. precorrin-8X methylmutase (EC 5.4.1.2), encoded by Anaerosalibacter_bizertensis_Med78_601_WT_4W_RMD_3.RAST.CDS.1319.
- ATP + Cob(I)yrinate a,c diamide + H+ → Adenosyl cobyrinate diamide + triphosphate(5-) in the cytosol. cob(I)yrinic acid a,c-diamide adenosyltransferase (EC 2.5.1.17), encoded by Anaerosalibacter_bizertensis_Med78_601_WT_4W_RMD_3.RAST.CDS.2168.
- Adenosyl cobyrinate diamide + 4 ATP + 4 L-glutamine + 4 H2O → adenosyl-cobyric acid + 4 ADP + 4 L-glutamate + 4 H+ + 4 phosphate in the cytosol. adenosylcobyric acid synthase (glutamine-hydrolysing) (EC 6.3.5.10), encoded by Anaerosalibacter_bizertensis_Med78_601_WT_4W_RMD_3.RAST.CDS.1315.
- adenosyl-cobyric acid + 1-Aminopropan-2-ol + ATP → Adenosyl cobinamide + ADP + H+ + phosphate in the cytosol. adenosylcobinamide-phosphate synthase (EC 6.3.1.10), encoded by Anaerosalibacter_bizertensis_Med78_601_WT_4W_RMD_3.RAST.CDS.1316.
- adenosyl-cobyric acid + D-1-Aminopropan-2-ol O-phosphate + ATP → Adenosyl cobinamide phosphate + ADP + H+ + phosphate in the cytosol. adenosylcobinamide-phosphate synthase (EC 6.3.1.10), encoded by Anaerosalibacter_bizertensis_Med78_601_WT_4W_RMD_3.RAST.CDS.1316.
- S-Adenosyl-L-methionine + Precorrin 3B → S-Adenosyl-L-homocysteine + 3 H+ + Precorrin 4 in the cytosol. precorrin-3B C17-methyltransferase (EC 2.1.1.131), encoded by Anaerosalibacter_bizertensis_Med78_601_WT_4W_RMD_3.RAST.CDS.1326.
- S-Adenosyl-L-methionine + Precorrin 4 → S-Adenosyl-L-homocysteine + H+ + Precorrin 5 in the cytosol. precorrin-4 C11-methyltransferase (EC 2.1.1.133), encoded by Anaerosalibacter_bizertensis_Med78_601_WT_4W_RMD_3.RAST.CDS.1324.
- 2 S-Adenosyl-L-methionine + Precorrin 6B → 2 S-Adenosyl-L-homocysteine + CO2 + 2 H+ + Precorrin 8 in the cytosol. precorrin-6Y C5,15-methyltransferase (decarboxylating) (EC 2.1.1.132), encoded by Anaerosalibacter_bizertensis_Med78_601_WT_4W_RMD_3.RAST.CDS.1322.
- H+ + Precorrin 8 → Hydrogenobyrinate in the cytosol. precorrin-8X methylmutase (EC 5.4.1.2), encoded by Anaerosalibacter_bizertensis_Med78_601_WT_4W_RMD_3.RAST.CDS.1319.
- N1-(5-Phospho-alpha-D-ribosyl)-5,6-dimethylbenzimidazole + H2O → phosphate + N1-(alpha-D-ribosyl)-5,6-dimethylbenzimidazole in the cytosol. alpha-ribazole 5-phosphate phosphatase (EC 3.1.3.-), no gene assigned.
- H+ + L-Threonine O-3-phosphate → D-1-Aminopropan-2-ol O-phosphate + CO2 in the cytosol. threonine-phosphate decarboxylase (EC 4.1.1.81), encoded by Anaerosalibacter_bizertensis_Med78_601_WT_4W_RMD_3.RAST.CDS.1317.